A KEGG organism pathway
Organism: Mycolicibacterium rhodesiae (Prokaryotes > Bacteria > Actinomycetota > Mycolicibacterium)
Genes are placed on KEGG's reference pathway by orthology. The organism may not use every step.

Genes
MycrhN_0744: DNA-directed RNA polymerase, beta subunit [K03043; EC 2.7.7.6]
MycrhN_0743: DNA-directed RNA polymerase, beta'' subunit, predominant form [K03046; EC 2.7.7.6]
MycrhN_0626: DNA-directed RNA polymerase, alpha subunit [K03040; EC 2.7.7.6]
MycrhN_5369: DNA-directed RNA polymerase, omega subunit [K03060; EC 2.7.7.6]

The pathway described above: RNA polymerase - Mycolicibacterium rhodesiae
KEGG pathway mrh03020
Class: Genetic Information Processing > Transcription
